# Aminoacyl-tRNA biosynthesis - Ylistrum balloti (Ballot's saucer scallop)
KEGG pathway yba00970
Organism: Ylistrum balloti (Ballot's saucer scallop) (Eukaryotes > Animals > other Protostomes > Mollusks)
Derived from the reference map by orthology, which does not show that the pathway is active here.
Only part of this genome's gene assignments is listed here.
Class: Genetic Information Processing > Translation

Reactions
* L-Asparagine => L-Asparaginyl-tRNA(Asn). ATP + L-Asparagine + tRNA(Asn) <=> AMP + Diphosphate + L-Asparaginyl-tRNA(Asn) (R03648, EC 6.1.1.22). Catalysed by asparaginyl-tRNA synthetase: 132558339.
* L-Asparaginyl-tRNA(Asn) => L-Aspartyl-tRNA(Asn). L-Asparaginyl-tRNA(Asn) + L-Glutamate + Orthophosphate + ADP <=> L-Aspartyl-tRNA(Asn) + L-Glutamine + ATP + H2O (R04212, EC 6.3.5.6). Catalysed by aspartyl-tRNA(Asn)/glutamyl-tRNA(Gln) amidotransferase subunit C: 132555729.
* L-Cysteine => L-Cysteinyl-tRNA(Cys). ATP + L-Cysteine + tRNA(Cys) <=> AMP + Diphosphate + L-Cysteinyl-tRNA(Cys) (R03650, EC 6.1.1.16). Catalysed by cysteinyl-tRNA synthetase: 132548352.
* L-Glutamine => Glutaminyl-tRNA. ATP + L-Glutamine + tRNA(Gln) <=> AMP + Diphosphate + Glutaminyl-tRNA (R03652, EC 6.1.1.18). Catalysed by glutaminyl-tRNA synthetase: 132552580.
* Glutaminyl-tRNA => L-Glutamyl-tRNA(Gln). Glutaminyl-tRNA + L-Glutamate + Orthophosphate + ADP <=> L-Glutamyl-tRNA(Gln) + L-Glutamine + ATP + H2O (R03905, EC 6.3.5.7). Catalysed by aspartyl-tRNA(Asn)/glutamyl-tRNA(Gln) amidotransferase subunit C: 132555729.
* Glycine => Glycyl-tRNA(Gly). ATP + Glycine + tRNA(Gly) <=> AMP + Diphosphate + Glycyl-tRNA(Gly) (R03654, EC 6.1.1.14). Catalysed by glycyl-tRNA synthetase: 132547290.
* L-Histidine => L-Histidyl-tRNA(His). ATP + L-Histidine + tRNA(His) <=> AMP + Diphosphate + L-Histidyl-tRNA(His) (R03655, EC 6.1.1.21). Catalysed by histidyl-tRNA synthetase: 132545131.
* L-Lysine => L-Lysyl-tRNA. ATP + L-Lysine + tRNA(Lys) <=> AMP + Diphosphate + L-Lysyl-tRNA (R03658, EC 6.1.1.6). Catalysed by lysyl-tRNA synthetase, class II: 132553580.
* L-Phenylalanine => L-Phenylalanyl-tRNA(Phe). ATP + L-Phenylalanine + tRNA(Phe) <=> AMP + Diphosphate + L-Phenylalanyl-tRNA(Phe) (R03660, EC 6.1.1.20). Catalysed by phenylalanyl-tRNA synthetase beta chain: 132557453.
* L-Proline => L-Prolyl-tRNA(Pro). ATP + L-Proline + tRNA(Pro) <=> AMP + Diphosphate + L-Prolyl-tRNA(Pro) (R03661, EC 6.1.1.15). Catalysed by prolyl-tRNA synthetase: 132561014; bifunctional glutamyl/prolyl-tRNA synthetase: 132543513.
* L-Threonine => L-Threonyl-tRNA(Thr). ATP + L-Threonine + tRNA(Thr) <=> AMP + Diphosphate + L-Threonyl-tRNA(Thr) (R03663, EC 6.1.1.3). Catalysed by threonyl-tRNA synthetase: 132553378.
* L-Valine => L-Valyl-tRNA(Val). ATP + L-Valine + tRNA(Val) <=> AMP + Diphosphate + L-Valyl-tRNA(Val) (R03665, EC 6.1.1.9). Catalysed by valyl-tRNA synthetase: 132549762.
* L-Aspartate => L-Aspartyl-tRNA(Asp). tRNA(Asp) + L-Aspartate + ATP <=> L-Aspartyl-tRNA(Asp) + Diphosphate + AMP (R05577, EC 6.1.1.12). Catalysed by aspartyl-tRNA synthetase: 132565381; aspartyl-tRNA synthetase: 132548920.
* L-Glutamate => L-Glutamyl-tRNA(Glu). tRNA(Glu) + L-Glutamate + ATP <=> L-Glutamyl-tRNA(Glu) + Diphosphate + AMP (R05578, EC 6.1.1.17). Catalysed by bifunctional glutamyl/prolyl-tRNA synthetase: 132543513.
* L-Seryl-tRNA(Sec) => O-Phosphoseryl-tRNA(Sec). L-Seryl-tRNA(Sec) + ATP <=> O-Phosphoseryl-tRNA(Sec) + ADP (R08223, EC 2.7.1.164). Catalysed by O-phosphoseryl-tRNA(Sec) kinase: 132556224.
* O-Phosphoseryl-tRNA(Sec) => L-Selenocysteinyl-tRNA(Sec). O-Phosphoseryl-tRNA(Sec) + Selenophosphoric acid + H2O <=> L-Selenocysteinyl-tRNA(Sec) + 2 Orthophosphate (R08224, EC 2.9.1.2). Catalysed by O-phospho-L-seryl-tRNASec:L-selenocysteinyl-tRNA synthase: 132561043.
